L-phenylalanine biosynthesis in Gelidibacter sediminis

Class: Amino-acid biosynthesis. Proteins placed by automatic annotation (unreviewed entries).

Sub-pathway: phenylpyruvate from prephenate
Step 1 of 1: prephenate dehydratase (EC 4.2.1.51). Genes: BXY82_1306 (A0A4R7Q898)
  prephenate + H(+) = 3-phenylpyruvate + CO2 + H2O [RHEA:21648]
